Organism: Medicago truncatula
Source: PlantRegMap
Method: promoter scan with the factor's binding motif, no further support

Genes with the motif in their promoter (1284):
Medtr3g108490 Medtr4g133620 Medtr3g112480 Medtr4g090580 Medtr2g086110 Medtr8g011100 Medtr5g093560 Medtr1g080640 Medtr8g018710 Medtr3g079805 Medtr2g043690 Medtr8g096290 Medtr1062s0010 Medtr6g088240 Medtr4g108710 Medtr4g024865 Medtr4g130650 Medtr7g078040 Medtr1307s0010 Medtr4g097730 Medtr6g086270 Medtr4g120810 Medtr8g099065 Medtr8g068060 Medtr1781s0010
Medtr6g071350 Medtr2g016660 Medtr2g094960 Medtr1g036730 Medtr1g028510 Medtr5g069820 Medtr2160s0010 Medtr4g115090 Medtr3g022870 Medtr1g079250 Medtr2g027820 Medtr2g090945 Medtr6g015173 Medtr1676s0010 Medtr8g468830 Medtr0381s0030 Medtr1g012020 Medtr1988s0010 Medtr6g048910 Medtr4g130940 Medtr5g058370 Medtr0960s0010 Medtr5g025940 Medtr4g085550 Medtr4g016855
Medtr5g011170 Medtr0969s0020 Medtr8g099510 Medtr3g479470 Medtr1g101750 Medtr4g030110 Medtr5g022220 Medtr0053s0020 Medtr1534s0010 Medtr2152s0010 Medtr6g041950 Medtr1313s0020 Medtr4g032895 Medtr3g465580 Medtr3g040790 Medtr2g081430 Medtr2g006120 Medtr4g125570 Medtr0638s0010 Medtr1g058260 Medtr4g082140 Medtr5g010630 Medtr3g099280 Medtr1490s0010 Medtr7g053200
Medtr3g098730 Medtr2g072850 Medtr7g018980 Medtr7g016970 Medtr5g013810 Medtr6g016845 Medtr5g068060 Medtr4g119510 Medtr6g016655 Medtr6g090180 Medtr7g105000 Medtr1205s0010 Medtr7g015190 Medtr3g100110 Medtr5g088570 Medtr0055s0100 Medtr1g442830 Medtr1553s0010 Medtr4g032925 Medtr6g003970 Medtr4g026060 Medtr2g066850 Medtr5g055710 Medtr0032s0030 Medtr0206s0010
Medtr4g011120 Medtr7g084805 Medtr0921s0010 Medtr1346s0010 Medtr0035s0050 Medtr3g052990 Medtr3g029905 Medtr8g074880 Medtr5g096950 Medtr4g055500 Medtr1016s0010 Medtr3g037400 Medtr1g114700 Medtr7g068260 Medtr2g090120 Medtr5g044580 Medtr3g019150 Medtr3g034070 Medtr4g087680 Medtr2g006020 Medtr6g005760 Medtr8g094820 Medtr6g471360 Medtr7g108735 Medtr0988s0010
Medtr8g027465 Medtr1g092970 Medtr8g022600 Medtr2g088955 Medtr2g461720 Medtr6g024400 Medtr4g117470 Medtr5g097610 Medtr1748s0010 Medtr5g048280 Medtr6g033260 Medtr0837s0020 Medtr2g044360 Medtr8g015230 Medtr4g008840 Medtr0511s0010 Medtr7g106100 Medtr5g063750 Medtr3g464020 Medtr7g111550 Medtr6g032970 Medtr8g064910 Medtr5g014075 Medtr1g073420 Medtr0791s0020
Medtr8g079030 Medtr4g036980 Medtr5g088215 Medtr4g118630 Medtr1g083860 Medtr7g088250 Medtr5g043705 Medtr6g453210 Medtr8g071160 Medtr5g045350 Medtr1g068935 Medtr1g114460 Medtr3g051730 Medtr4g131800 Medtr8g104250 Medtr3g035270 Medtr1548s0010 Medtr7g023120 Medtr4g051615 Medtr2g023220 Medtr8g091490 Medtr1501s0010 Medtr3g436150 Medtr1g010030 Medtr1g111270
Medtr2g101650 Medtr2g437810 Medtr8g014460 Medtr2g104920 Medtr5g069150 Medtr6g005260 Medtr3g053770 Medtr4g014590 Medtr0055s0010 Medtr5g098280 Medtr5g063995 Medtr8g023540 Medtr7g118060 Medtr3g025350 Medtr8g075600 Medtr7g086830 Medtr7g072210 Medtr2g082195 Medtr6g072030 Medtr1g043610 Medtr3g117535 Medtr2g103160 Medtr1g093780 Medtr2g066325 Medtr5g093750
Medtr7g103360 Medtr8g468960 Medtr1693s0010 Medtr5g025875 Medtr7g031500 Medtr0027s0250 Medtr6g021620 Medtr1g015673 Medtr1g080470 Medtr0960s0020 Medtr7g099550 Medtr1g075460 Medtr5g091060 Medtr4g031220 Medtr1g101420 Medtr4g092570 Medtr8g046075 Medtr1g054605 Medtr4g033285 Medtr7g006390 Medtr5g004910 Medtr6g027660 Medtr1006s0020 Medtr7g115250 Medtr5g062660
Medtr1035s0010 Medtr8g093450 Medtr2g435830 Medtr1g072300 Medtr4g134370 Medtr8g007500 Medtr7g018110 Medtr1g106570 Medtr1g115820 Medtr6g463430 Medtr0014s0350 Medtr1313s0010 Medtr8g083240 Medtr6g084330 Medtr7g025610 Medtr1g037100 Medtr0009s0490 Medtr4g107390 Medtr1g008765 Medtr1g044040 Medtr6g488290 Medtr2g461940 Medtr3g085070 Medtr1614s0010 Medtr6g033695
Medtr7g010180 Medtr0620s0010 Medtr1g077960 Medtr1g116080 Medtr4g132963 Medtr0445s0040 Medtr4g015500 Medtr5g052150 Medtr6g024380 Medtr1g081425 Medtr7g014360 Medtr4g098610 Medtr2g083670 Medtr3g085030 Medtr1g069875 Medtr4g115450 Medtr5g039750 Medtr3g107900 Medtr8g077440 Medtr7g116680 Medtr3g450420 Medtr4g131660 Medtr3g065340 Medtr1286s0010 Medtr7g009770
Medtr7g076940 Medtr1g051605 Medtr2g059730 Medtr5g024750 Medtr0015s0020 Medtr7g058370 Medtr1690s0010 Medtr5g098590 Medtr5g097030 Medtr3g028195 Medtr6g090585 Medtr4g125960 Medtr7g088750 Medtr1g060840 Medtr3g098840 Medtr3g116210 Medtr4g053350 Medtr3g023440 Medtr4g133540 Medtr5g083370 Medtr0134s0030 Medtr4g106960 Medtr2g008310 Medtr1g039270 Medtr2g090850
Medtr2051s0010 Medtr6g004780 Medtr7g066140 Medtr1g062980 Medtr0093s0130 Medtr0052s0190 Medtr1g090817 Medtr4g061800 Medtr1g016830 Medtr2g079630 Medtr0733s0010 Medtr2057s0010 Medtr7g100680 Medtr1g037630 Medtr4g019840 Medtr8g013620 Medtr5g077245 Medtr2g045300 Medtr3g033840 Medtr1831s0010 Medtr5g464620 Medtr4g099330 Medtr4g093740 Medtr4g094562 Medtr7g100940
Medtr1g047160 Medtr8g013980 Medtr6g037080 Medtr7g110960 Medtr3g040600 Medtr6g004400 Medtr3g020680 Medtr7g445710 Medtr3g040140 Medtr5g080545 Medtr7g055890 Medtr1g061330 Medtr0242s0040 Medtr7g055613 Medtr1g081440 Medtr1g052410 Medtr2g045410 Medtr2g075460 Medtr1g071290 Medtr0895s0020 Medtr0057s0080 Medtr5g018790 Medtr2g090820 Medtr2g099550 Medtr1g028690
Medtr8g011110 Medtr3g099165 Medtr1g036370 Medtr5g045700 Medtr1874s0010 Medtr5g094645 Medtr8g014410 Medtr1g055055 Medtr2g104530 Medtr6g013230 Medtr1g116580 Medtr7g093015 Medtr3g074790 Medtr1g058760 Medtr5g009000 Medtr7g116810 Medtr1g023730 Medtr1811s0010 Medtr0992s0010 Medtr7g111520 Medtr5g064330 Medtr8g077430 Medtr1g080750 Medtr2g061500 Medtr1g033230
Medtr0663s0010 Medtr0287s0050 Medtr3g074080 Medtr0271s0060 Medtr8g073720 Medtr7g060270 Medtr4g076050 Medtr4g010615 Medtr2g025490 Medtr1305s0010 Medtr3g069825 Medtr1g030720 Medtr4g078505 Medtr8g093790 Medtr3g058060 Medtr5g087830 Medtr1g019760 Medtr0352s0030 Medtr2g067520 Medtr8g027780 Medtr4g017810 Medtr1529s0010 Medtr2035s0010 Medtr1865s0010 Medtr2g088190
Medtr4g122690 Medtr2g054920 Medtr7g014410 Medtr4g068950 Medtr1g114200 Medtr8g018830 Medtr3g110015 Medtr1g105450 Medtr6g043390 Medtr2g027710 Medtr4g062550 Medtr7g055937 Medtr2g094710 Medtr5g012860 Medtr3g100220 Medtr5g024800 Medtr3g014430 Medtr2g022120 Medtr5g095960 Medtr7g009060 Medtr2g023920 Medtr2g083440 Medtr0663s0040 Medtr2g010920 Medtr2g039750
Medtr4g058715 Medtr6g017135 Medtr2g023580 Medtr4g057345 Medtr8g098910 Medtr5g060460 Medtr4g023210 Medtr1g014330 Medtr5g045270 Medtr2g006900 Medtr5g026700 Medtr3g113180 Medtr8g466190 Medtr3g108150 Medtr4g010270 Medtr1866s0010 Medtr3g106960 Medtr3g060830 Medtr4g132140 Medtr1g014340 Medtr3g008320 Medtr2g084370 Medtr1g029440 Medtr8g010760 Medtr0953s0010
Medtr4g089060 Medtr3g107500 Medtr8g073710 Medtr8g072810 Medtr7g087190 Medtr2g063847 Medtr8g042355 Medtr1224s0010 Medtr6g092533 Medtr2g081560 Medtr6g045720 Medtr1g075080 Medtr0042s0120 Medtr8g085680 Medtr5g413315 Medtr7g058500 Medtr2g083320 Medtr5g067630 Medtr4g056980 Medtr0097s0010 Medtr2g010190 Medtr0644s0030 Medtr4g084520 Medtr0014s0250 Medtr1g010020
Medtr2g027670 Medtr1g089980 Medtr4g109280 Medtr1g070515 Medtr4g116530 Medtr0442s0010 Medtr1g054725 Medtr1717s0010 Medtr7g066790 Medtr2g060555 Medtr3g099160 Medtr8g466300 Medtr3g078810 Medtr8g077500 Medtr5g029070 Medtr4g061340 Medtr6g021760 Medtr2g066800 Medtr4g007580 Medtr5g038890 Medtr0095s0100 Medtr6g043210 Medtr3g005730 Medtr8g409320 Medtr8g107310
Medtr3g117810 Medtr1742s0010 Medtr3g005490 Medtr6g009480 Medtr6g044390 Medtr4g076640 Medtr1g069140 Medtr1680s0010 Medtr7g068700 Medtr3g110340 Medtr3g048190 Medtr7g025300 Medtr5g010130 Medtr1g079410 Medtr5g081030 Medtr4g051470 Medtr8g442260 Medtr2g083590 Medtr1g116140 Medtr7g056657 Medtr1g107265 Medtr7g056760 Medtr4g010910 Medtr0021s0160 Medtr4g075110
Medtr7g025600 Medtr7g056257 Medtr4g039930 Medtr8g009495 Medtr7g023960 Medtr4g070010 Medtr1g066990 Medtr0709s0010 Medtr6g035115 Medtr3g074370 Medtr1189s0020 Medtr3g023410 Medtr5g037070 Medtr5g032050 Medtr1g010250 Medtr7g022220 Medtr4g012757 Medtr1g021860 Medtr1g034560 Medtr7g084200 Medtr7g076707 Medtr5g091135 Medtr3g006520 Medtr8g060830 Medtr2g086660
Medtr2g081080 Medtr1g105605 Medtr5g032360 Medtr7g113755 Medtr3g054280 Medtr1779s0020 Medtr1g062580 Medtr3g062250 Medtr0829s0010 Medtr1055s0010 Medtr0785s0010 Medtr4g074870 Medtr8g090105 Medtr8g100050 Medtr3g010880 Medtr2g023450 Medtr7g446470 Medtr8g089320 Medtr4g082160 Medtr1489s0010 Medtr8g046080 Medtr6g477740 Medtr2g089745 Medtr6g470960 Medtr2g017955
Medtr7g051090 Medtr7g056383 Medtr2g025250 Medtr8g092710 Medtr5g068870 Medtr6g006300 Medtr1882s0010 Medtr7g017170 Medtr6g086640 Medtr1g083145 Medtr7g108760 Medtr4g070140 Medtr3g109640 Medtr5g014080 Medtr1231s0010 Medtr3g011840 Medtr4g033155 Medtr1g057730 Medtr5g079150 Medtr6g072080 Medtr1144s0010 Medtr8g092630 Medtr1g041555 Medtr7g013070 Medtr6g037220
Medtr4g062070 Medtr2g086150 Medtr5g075240 Medtr8g442370 Medtr4g087935 Medtr8g015930 Medtr5g053935 Medtr0055s0040 Medtr3g108270 Medtr4g070200 Medtr8g099425 Medtr1g032900 Medtr8g106140 Medtr2g029990 Medtr2g037720 Medtr1g112610 Medtr5g046930 Medtr0242s0060 Medtr2g075630 Medtr0107s0130 Medtr2g084455 Medtr0052s0090 Medtr1g051235 Medtr3g015130 Medtr2g090840
Medtr5g019420 Medtr1g092520 Medtr1523s0010 Medtr1g044670 Medtr1g051645 Medtr1g020050 Medtr8g042630 Medtr4g020770 Medtr0055s0140 Medtr4g126200 Medtr4g074470 Medtr3g065010 Medtr3g026085 Medtr3g105540 Medtr6g042730 Medtr0368s0010 Medtr2g088950 Medtr3g094280 Medtr2g098450 Medtr4g010750 Medtr1g025235 Medtr0197s0030 Medtr4g104610 Medtr1g104630 Medtr0008s0160
Medtr2g105470 Medtr4g073510 Medtr3g022380 Medtr2g021560 Medtr5g069360 Medtr2g029250 Medtr7g008980 Medtr1232s0010 Medtr2g039683 Medtr1g022350 Medtr5g041770 Medtr5g042545 Medtr4g094860 Medtr3g084930 Medtr1706s0010 Medtr0008s0430 Medtr5g006890 Medtr3g037220 Medtr2g005840 Medtr5g079590 Medtr3g062000 Medtr0372s0010 Medtr6g043810 Medtr8g005080 Medtr1168s0010
Medtr4g038340 Medtr7g101940 Medtr4g133550 Medtr2g040840 Medtr6g072090 Medtr0368s0020 Medtr8g066720 Medtr8g081060 Medtr8g037965 Medtr7g066990 Medtr6g033270 Medtr3g096580 Medtr8g091480 Medtr7g078470 Medtr3g110560 Medtr1g103320 Medtr7g083750 Medtr5g087630 Medtr5g049650 Medtr5g091010 Medtr1928s0010 Medtr3g096340 Medtr8g447390 Medtr3g036200 Medtr2g090165
Medtr1g030450 Medtr4g012680 Medtr6g087750 Medtr6g079440 Medtr2g016690 Medtr1567s0010 Medtr4g033480 Medtr1g015740 Medtr1887s0010 Medtr3g452410 Medtr4g077760 Medtr6g445150 Medtr3g451410 Medtr3g117730 Medtr2g066810 Medtr4g128920 Medtr1g046040 Medtr3g007260 Medtr5g089410 Medtr7g117030 Medtr7g107450 Medtr2g070590 Medtr1g061550 Medtr7g445530 Medtr7g018650
Medtr8g035490 Medtr7g026780 Medtr8g027775 Medtr4g052570 Medtr4g119160 Medtr3g053920 Medtr8g107555 Medtr2g013990 Medtr3g456070 Medtr7g082570 Medtr4g080807 Medtr1101s0010 Medtr4g068370 Medtr4g026050 Medtr6g033890 Medtr3g018920 Medtr4g114810 Medtr2g037130 Medtr1586s0010 Medtr2g006380 Medtr1909s0010 Medtr5g060750 Medtr1g016740 Medtr3g083800 Medtr5g089900
Medtr0012s0240 Medtr8g006430 Medtr6g466060 Medtr6g093060 Medtr8g032540 Medtr7g083920 Medtr8g077610 Medtr1g009960 Medtr3g072830 Medtr3g080750 Medtr1g418495 Medtr0010s0360 Medtr5g039960 Medtr1943s0010 Medtr7g445600 Medtr3g007790 Medtr6g037440 Medtr4g081490 Medtr1g115930 Medtr8g009900 Medtr5g034670 Medtr0805s0010 Medtr4g033850 Medtr3g033580 Medtr4g103655
Medtr0004s0260 Medtr6g033705 Medtr2g041290 Medtr2g045010 Medtr1g047180 Medtr8g442650 Medtr1g116290 Medtr5g023120 Medtr4g028130 Medtr5g091520 Medtr0010s0210 Medtr3g435880 Medtr1g105840 Medtr4g078495 Medtr1g016990 Medtr2g103560 Medtr4g059510 Medtr1271s0010 Medtr8g023270 Medtr5g077340 Medtr4g108730 Medtr1210s0010 Medtr1g114520 Medtr4g074890 Medtr3g079530
Medtr2023s0010 Medtr1g068965 Medtr4g058025 Medtr2g081250 Medtr1g116957 Medtr5g022130 Medtr5g053480 Medtr1735s0010 Medtr3g101540 Medtr5g011210 Medtr1g105535 Medtr4g048000 Medtr6g060075 Medtr0353s0010 Medtr7g088850 Medtr6g477780 Medtr4g082300 Medtr2g093330 Medtr6g042090 Medtr6g010850 Medtr7g015050 Medtr0969s0010 Medtr0230s0030 Medtr4g030810 Medtr7g052340
Medtr0969s0030 Medtr6g037090 Medtr1g052525 Medtr1g057590 Medtr4g016310 Medtr2g049980 Medtr1g034000 Medtr7g105830 Medtr7g069700 Medtr1545s0020 Medtr5g085360 Medtr2g040770 Medtr2g037880 Medtr8g064570 Medtr3g006480 Medtr8g076920 Medtr5g034920 Medtr7g115220 Medtr4g127610 Medtr1040s0010 Medtr6g043040 Medtr4g078690 Medtr1641s0010 Medtr5g038110 Medtr6g088260
Medtr4g117620 Medtr4g061860 Medtr0917s0010 Medtr6g079450 Medtr4g062130 Medtr8g071070 Medtr1196s0010 Medtr4g103530 Medtr1g007385 Medtr6g024205 Medtr2g049430 Medtr3g116070 Medtr2g099860 Medtr3g464170 Medtr8g096550 Medtr7g012870 Medtr5g040570 Medtr1g009970 Medtr1g018280 Medtr3g072363 Medtr1009s0010 Medtr5g022740 Medtr8g027545 Medtr7g099170 Medtr2g079420
Medtr5g004970 Medtr2g082595 Medtr8g092290 Medtr2g021252 Medtr8g063810 Medtr7g117095 Medtr3g030440 Medtr4g088135 Medtr4g007570 Medtr2g090810 Medtr2g076260 Medtr3g116990 Medtr7g060990 Medtr1209s0010 Medtr3g111530 Medtr1g030265 Medtr5g048010 Medtr3g029900 Medtr7g015060 Medtr3g463450 Medtr3g435050 Medtr8g031190 Medtr3g074950 Medtr1g030870 Medtr3g085890
Medtr0893s0020 Medtr0976s0010 Medtr2g014310 Medtr4g107920 Medtr3g092500 Medtr7g095740 Medtr0052s0160 Medtr2g094880 Medtr2g022230 Medtr4g024830 Medtr4g072130 Medtr4g050250 Medtr1077s0010 Medtr1g111260 Medtr5g005645 Medtr1592s0010 Medtr1g028560 Medtr1g029510 Medtr7g092910 Medtr4g061700 Medtr1g069405 Medtr1g100375 Medtr1g069410 Medtr7g056830 Medtr8g464150
Medtr5g019105 Medtr6g023940 Medtr0473s0030 Medtr1778s0010 Medtr0353s0020 Medtr6g453220 Medtr6g075780 Medtr0021s0200 Medtr3g078430 Medtr8g037275 Medtr5g010090 Medtr1g038885 Medtr2g438510 Medtr7g015740 Medtr1314s0010 Medtr3g012270 Medtr1591s0010 Medtr8g057130 Medtr8g442400 Medtr6g003980 Medtr4g073540 Medtr6g090010 Medtr1g105150 Medtr1g060830 Medtr3g050140
Medtr4g131000 Medtr2g102380 Medtr5g048840 Medtr8g092080 Medtr2g426020 Medtr3g053790 Medtr7g407070 Medtr1g050388 Medtr8g046440 Medtr4g050540 Medtr6g037390 Medtr5g048800 Medtr8g069555 Medtr1g057810 Medtr3g103230 Medtr3g025420 Medtr5g009490 Medtr1g105160 Medtr8g045110 Medtr7g098810 Medtr1g043590 Medtr7g028855 Medtr0011s0330 Medtr6g005150 Medtr4g117610
Medtr2042s0010 Medtr8g006640 Medtr1g038820 Medtr3g051410 Medtr3g078480 Medtr1g095620 Medtr4g082280 Medtr1823s0010 Medtr5g075980 Medtr5g069030 Medtr0715s0040 Medtr0055s0050 Medtr7g076703 Medtr4g030090 Medtr1g105780 Medtr3g075460 Medtr5g090680 Medtr5g045020 Medtr1g031720 Medtr7g033530 Medtr3g007750 Medtr1279s0010 Medtr4g020870 Medtr2g030410 Medtr3g434840
Medtr8g467910 Medtr7g063570 Medtr1g077690 Medtr3g009980 Medtr7g113408 Medtr5g025310 Medtr1g048320 Medtr4g024700 Medtr7g050450 Medtr1g053575 Medtr7g451250 Medtr3g013570 Medtr8g011140 Medtr1g113900 Medtr1751s0010 Medtr1g038920 Medtr6g052610 Medtr5g057080 Medtr2g049090 Medtr7g071820 Medtr4g069760 Medtr2g021700 Medtr3g100570 Medtr5g074290 Medtr5g020680
Medtr4g008640 Medtr1g046130 Medtr5g092750 Medtr1727s0010 Medtr5g082520 Medtr3g067785 Medtr8g028895 Medtr4g064375 Medtr6g091670 Medtr8g016580 Medtr3g074320 Medtr1718s0010 Medtr1g085350 Medtr7g045307 Medtr0677s0030 Medtr5g059420 Medtr2g049970 Medtr3g114040 Medtr5g029690 Medtr4g074610 Medtr2129s0010 Medtr4g067210 Medtr6g472390 Medtr0843s0010 Medtr7g080220
Medtr8g469960 Medtr4g035550 Medtr1g079380 Medtr3g467210 Medtr4g010580 Medtr1516s0010 Medtr2g066980 Medtr1g051175 Medtr7g095000 Medtr3g070500 Medtr6g071330 Medtr4g057580 Medtr5g053930 Medtr7g061360 Medtr1g038670 Medtr1g032040 Medtr1g094640 Medtr7g020810 Medtr0016s0050 Medtr4g010000 Medtr7g052100 Medtr2g061240 Medtr7g108835 Medtr5g019930 Medtr1198s0010
Medtr1123s0010 Medtr8g064830 Medtr5g045200 Medtr8g104810 Medtr8g045280 Medtr1g097140 Medtr6g078360 Medtr4g094010 Medtr5g012880 Medtr5g460900 Medtr5g059390 Medtr0404s0010 Medtr5g077960 Medtr2g018290 Medtr6g022820 Medtr7g091570 Medtr8g011120 Medtr4g101870 Medtr5g093550 Medtr8g039470 Medtr7g093630 Medtr8g468840 Medtr0968s0030 Medtr5g016330 Medtr3g032560
Medtr1g105010 Medtr3g080990 Medtr3g106630 Medtr7g028482 Medtr4g124420 Medtr3g095630 Medtr7g073580 Medtr2g075870 Medtr8g466930 Medtr5g017070 Medtr2g036600 Medtr4g032170 Medtr3g056260 Medtr8g015860 Medtr1g109070 Medtr4g068270 Medtr7g011910 Medtr0806s0010 Medtr0122s0040 Medtr3g087080 Medtr2g044250 Medtr3g092090 Medtr4g076180 Medtr6g078875 Medtr4g049620
Medtr2g073050 Medtr5g095810 Medtr0803s0010 Medtr0116s0080 Medtr0499s0020 Medtr8g073545 Medtr0768s0010 Medtr8g045190 Medtr7g037750 Medtr2g058650 Medtr8g107490 Medtr1g107350 Medtr4g088425 Medtr5g028930 Medtr2g089320 Medtr1611s0010 Medtr1g115240 Medtr1g021985 Medtr3g011065 Medtr0745s0010 Medtr3g034460 Medtr4g093040 Medtr5g034100 Medtr5g007330 Medtr7g094070
Medtr7g015790 Medtr2g020070 Medtr1324s0010 Medtr7g075170 Medtr7g063260 Medtr7g029555 Medtr0723s0010 Medtr3g449470 Medtr4g114720 Medtr2g038645 Medtr4g011300 Medtr2g038310 Medtr4g009290 Medtr7g445870 Medtr0393s0040 Medtr3g101900 Medtr8g093860 Medtr2g022400 Medtr2g437060 Medtr4g088170 Medtr0663s0030 Medtr0009s0270 Medtr1g059880 Medtr3g014830 Medtr4g098990
Medtr1g064150 Medtr1218s0010 Medtr3g055020 Medtr1g039380 Medtr3g089970 Medtr8g487700 Medtr4g033025 Medtr1761s0010 Medtr7g029410 Medtr8g079400 Medtr0840s0010 Medtr0291s0060 Medtr1976s0010 Medtr2g102040 Medtr4g036785 Medtr7g035295 Medtr8g442780 Medtr4g094690 Medtr1g064690 Medtr4g010900 Medtr5g097870 Medtr6g052000 Medtr8g086810 Medtr1309s0010 Medtr8g058470
Medtr3g108820 Medtr8g447340 Medtr6g055980 Medtr2g059780 Medtr1g096990 Medtr3g437110 Medtr8g020443 Medtr8g019115 Medtr7g022280 Medtr5g067490 Medtr1g025050 Medtr3g066050 Medtr1394s0010 Medtr2g040260 Medtr5g096050 Medtr2g023030 Medtr3g054960 Medtr1g062930 Medtr2g007350 Medtr4g072410 Medtr6g083160 Medtr1728s0010 Medtr3g078050 Medtr6g029470 Medtr5g071380
Medtr4g126310 Medtr5g078060 Medtr7g052330 Medtr2g027720 Medtr7g055700 Medtr3g110350 Medtr7g093730 Medtr4g108030 Medtr0448s0020 Medtr5g007700 Medtr4g134430 Medtr6g069850 Medtr5g078400 Medtr1005s0010 Medtr0346s0040 Medtr4g063620 Medtr5g042260 Medtr2149s0010 Medtr5g043110 Medtr8g066975 Medtr3g092730 Medtr3g044810 Medtr2g063720 Medtr2g064460 Medtr7g059395
Medtr0878s0020 Medtr8g011570 Medtr4g117110 Medtr4g069290 Medtr2g460950 Medtr4g094688 Medtr8g075640 Medtr5g011200 Medtr1277s0010 Medtr1169s0010 Medtr1579s0020 Medtr2g007010 Medtr5g065315 Medtr1g062480 Medtr4g415340 Medtr0311s0010 Medtr2025s0010 Medtr5g009790 Medtr3g111105 Medtr1g008670 Medtr3g041640 Medtr2g026625 Medtr6g018315 Medtr4g063470 Medtr2g024090
Medtr2g029125 Medtr3g011020 Medtr5g020840 Medtr1g072290 Medtr1g072380 Medtr3g071410 Medtr2g066740 Medtr1851s0010 Medtr5g066280

Regulon: Medtr1g087920 targets
